UDP-N-acetyl-alpha-D-glucosamine biosynthesis in Dimargaris cristalligena

Class: Nucleotide-sugar biosynthesis. Proteins placed by automatic annotation (unreviewed entries).

Sub-pathway: N-acetyl-alpha-D-glucosamine 1-phosphate from alpha-D-glucosamine 6-phosphate (route I)
Step 1 of 2: glucosamine-phosphate N-acetyltransferase (EC 2.3.1.4). Genes: BJ085DRAFT_21328 (A0A4P9ZMZ3)
  D-glucosamine 6-phosphate + acetyl-CoA = N-acetyl-D-glucosamine 6-phosphate + CoA + H(+) [RHEA:10292]
Step 2 of 2: phosphoacetylglucosamine mutase (EC 5.4.2.3). Genes: BJ085DRAFT_41322 (A0A4Q0A1G8)
  N-acetyl-alpha-D-glucosamine 1-phosphate = N-acetyl-D-glucosamine 6-phosphate [RHEA:23804]

Not placed at a step:
Other members. Genes: BJ085DRAFT_24637 (A0A4V1J543)
